Organism: Panicum hallii
Source: MapMan bin assignment (PLAZA 5.0)

Genes assigned to this bin (271):
Pahal.1G273400, Pahal.7G111600, Pahal.6G075400, Pahal.4G349200, Pahal.9G446500, Pahal.2G230800, Pahal.2G095600, Pahal.3G410900, Pahal.8G225200, Pahal.4G261100, Pahal.3G037150, Pahal.7G322600, Pahal.3G310100, Pahal.3G436400, Pahal.5G466700, Pahal.3G207700, Pahal.8G254900, Pahal.5G475400, Pahal.1G036666, Pahal.4G037501, Pahal.8G253700, Pahal.3G491700, Pahal.5G008600, Pahal.2G081400, Pahal.5G449500,
Pahal.2G112200, Pahal.3G017700, Pahal.8G117300, Pahal.6G279500, Pahal.9G226300, Pahal.9G364900, Pahal.1G158100, Pahal.4G311532, Pahal.3G128800, Pahal.7G074700, Pahal.5G448300, Pahal.5G449700, Pahal.9G266500, Pahal.9G111000, Pahal.8G035100, Pahal.8G126500, Pahal.5G226300, Pahal.3G207100, Pahal.9G227100, Pahal.4G337200, Pahal.8G255300, Pahal.7G074800, Pahal.2G237900, Pahal.5G196600, Pahal.2G412200,
Pahal.8G063600, Pahal.7G147200, Pahal.1G081700, Pahal.9G148401, Pahal.2G358700, Pahal.9G522000, Pahal.5G466800, Pahal.3G432900, Pahal.1G085300, Pahal.5G391900, Pahal.3G466101, Pahal.7G198200, Pahal.5G476766, Pahal.2G234000, Pahal.5G276100, Pahal.6G020301, Pahal.9G143800, Pahal.5G198200, Pahal.3G517300, Pahal.3G191150, Pahal.3G206900, Pahal.5G448900, Pahal.8G147700, Pahal.5G068200, Pahal.3G206700,
Pahal.9G150200, Pahal.5G449100, Pahal.7G304700, Pahal.8G253500, Pahal.5G464300, Pahal.3G278201, Pahal.5G449050, Pahal.8G118400, Pahal.3G207500, Pahal.2G039100, Pahal.3G162700, Pahal.1G055800, Pahal.2G396200, Pahal.3G254050, Pahal.5G526400, Pahal.4G223300, Pahal.5G449600, Pahal.3G240000, Pahal.4G244100, Pahal.3G166601, Pahal.2G234400, Pahal.3G424800, Pahal.3G418200, Pahal.9G091400, Pahal.8G120600,
Pahal.3G437000, Pahal.2G385500, Pahal.2G107400, Pahal.5G466900, Pahal.1G339500, Pahal.3G025100, Pahal.2G421500, Pahal.3G416600, Pahal.8G030000, Pahal.5G132000, Pahal.3G190900, Pahal.9G550500, Pahal.5G068100, Pahal.8G151300, Pahal.2G110600, Pahal.5G226200, Pahal.4G244000, Pahal.5G514750, Pahal.3G513700, Pahal.3G194600, Pahal.3G224000, Pahal.9G507100, Pahal.1G296600, Pahal.5G466600, Pahal.1G149000,
Pahal.9G643100, Pahal.6G075500, Pahal.1G291000, Pahal.2G238100, Pahal.1G368200, Pahal.1G462100, Pahal.3G318400, Pahal.9G446600, Pahal.6G261950, Pahal.6G227600, Pahal.9G131700, Pahal.3G418600, Pahal.2G260100, Pahal.8G224800, Pahal.5G467000, Pahal.5G481700, Pahal.1G111000, Pahal.7G339700, Pahal.3G466300, Pahal.4G000500, Pahal.4G314566, Pahal.9G148500, Pahal.5G475600, Pahal.9G324800, Pahal.9G272966,
Pahal.9G324600, Pahal.7G146400, Pahal.5G113950, Pahal.8G037000, Pahal.4G082000, Pahal.5G320100, Pahal.5G198501, Pahal.3G207600, Pahal.7G115100, Pahal.5G222700, Pahal.6G031200, Pahal.8G209700, Pahal.3G191000, Pahal.4G032800, Pahal.1G312900, Pahal.5G418900, Pahal.4G315500, Pahal.1G323500, Pahal.7G075550, Pahal.7G075300, Pahal.5G391700, Pahal.5G458400, Pahal.2G088100, Pahal.7G010800, Pahal.2G182066,
Pahal.9G110900, Pahal.3G045200, Pahal.9G102300, Pahal.5G280800, Pahal.2G174500, Pahal.5G033100, Pahal.2G070900, Pahal.9G411700, Pahal.1G192300, Pahal.1G307050, Pahal.5G449800, Pahal.8G239500, Pahal.7G100300, Pahal.7G081566, Pahal.8G019900, Pahal.2G095500, Pahal.5G198000, Pahal.7G304450, Pahal.9G399700, Pahal.3G206800, Pahal.5G198300, Pahal.7G251000, Pahal.4G081000, Pahal.7G221400, Pahal.2G095200,
Pahal.9G411900, Pahal.3G050000, Pahal.5G192900, Pahal.8G135600, Pahal.2G094300, Pahal.3G207200, Pahal.3G516100, Pahal.2G134100, Pahal.5G527200, Pahal.3G419800, Pahal.8G252800, Pahal.1G271032, Pahal.1G102300, Pahal.8G253300, Pahal.5G449000, Pahal.1G022500, Pahal.6G070400, Pahal.9G104400, Pahal.8G229400, Pahal.4G051600, Pahal.2G238400, Pahal.7G245800, Pahal.1G129600, Pahal.2G249800, Pahal.9G500500,
Pahal.1G413200, Pahal.9G152900, Pahal.4G040100, Pahal.4G359500, Pahal.3G492200, Pahal.4G061500, Pahal.5G475800, Pahal.2G283800, Pahal.5G449200, Pahal.2G238700, Pahal.5G253500, Pahal.3G113200, Pahal.7G066200, Pahal.8G246300, Pahal.4G056400, Pahal.5G466500, Pahal.9G529600, Pahal.8G253400, Pahal.2G059100, Pahal.5G014000, Pahal.3G298500, Pahal.1G124233, Pahal.3G152800, Pahal.8G263200, Pahal.5G448400,
Pahal.8G255900, Pahal.1G316500, Pahal.3G436500, Pahal.2G051450, Pahal.2G398700, Pahal.2G287900, Pahal.5G449350, Pahal.1G074700, Pahal.3G166701, Pahal.9G208200, Pahal.5G380900, Pahal.3G167100, Pahal.2G111000, Pahal.3G411100, Pahal.9G226400, Pahal.5G320600, Pahal.1G144800, Pahal.3G025200, Pahal.3G027200, Pahal.3G315800, Pahal.1G370701

MapMan bin: Enzyme classification > EC_2 transferases > EC_2.7 transferase transferring phosphorus-containing group
Identifier: 50.2.7
Parent bin: Enzyme classification > EC_2 transferases
